pinocembrin C-glucosylation

Organism: Oropetium thomaeum
Source: OthomaeumCyc enzyme list, placed on PMN pathways by enzyme name (computationally predicted pathway/genome database)

Reactions in order:
1. (2S)-pinocembrin + a reduced [NADPH-hemoprotein reductase] + dioxygen => 2,5,7-trihydroxyflavanone + an oxidized [NADPH-hemoprotein reductase] + H2O (EC 1.14.14.162; RXN-14083)
   no enzyme is linked to this step in the database
2. 2,5,7-trihydroxyflavanone + H+ <=> 1-phenyl-3-(2,4,6-trihydroxyphenyl)propane-1,3-dione (RXN-14084; spontaneous)
3. UDP-α-D-glucose + 1-phenyl-3-(2,4,6-trihydroxyphenyl)propane-1,3-dione => 1-phenyl-3-(3-C-glucosyl-2,4,6-trihydroxyphenyl)propane-1,3-dione + UDP + H+ (EC 2.4.1.360; RXN-14085)
   enzyme: 1-phenyl-3-(2,4,6-trihydroxyphenyl)propane-1,3-dione 3-C-glucosyltransferase, encoded by Oropetium_20150105_16117, Oropetium_20150105_16111, Oropetium_20150105_16116
4. 1-phenyl-3-(3-C-glucosyl-2,4,6-trihydroxyphenyl)propane-1,3-dione => 8-C-glucosyl chrysin + H2O (EC 4.2.1.M14; RXN-14087)
   no enzyme is linked to this step in the database
5. 1-phenyl-3-(3-C-glucosyl-2,4,6-trihydroxyphenyl)propane-1,3-dione => H+ + 6-C-glucosyl chrysin + H2O (EC 4.2.1.M14; RXN-14088)
   no enzyme is linked to this step in the database
   follows step 3

Genes (3): Oropetium_20150105_16117, Oropetium_20150105_16111, Oropetium_20150105_16116

Identifier: PWY-7189
Synonyms: C-glucosylchrysin biosynthesis
Pathway class: Flavone Biosynthesis
Linked pathways: (2S)-pinocembrin -> pinobanksin biosynthesis
Expected taxonomic range: Viridiplantae
Expected taxonomic range: Viridiplantae
References: PMID 17404902, 1824129, 16651765, 12026171, 11172671, 20647377, 19411659, 16494903

Summary (from the reference record of this pathway):
C-glycosides are widespread in the plant kingdom and have been shown to occur in at least 20 families of angiosperms. Moreover, they have also been found in insects and microbes [PMID 17404902] and are attributed to a broad range of biological activities. They act as antioxidants [PMID 1824129], show antimicrobial activity [PMID 16651765], facilitate mycorrhizal symbioses [PMID 12026171], screen and protect from UV and are valuable agents in preventing lipoprotein oxidation and cancer development [PMID 11172671] in humans. C-glycosideflavonoids represent the largest group of C-glycosides in plants and are especially dominant in cereals such as maize, wheat and rice [PMID 17404902]. The special attachment of the aglycone directly to the C1 of the pyranose ring of a sugar confers high structural stability to the C-glycosides which even withstand acidic treatment. The pathway has been shown to proceed via 2-hydroxyflavanone precursors. This first committed reaction of the pathway is catalyzed by a flavanone 2-hydroxylase which hydoxylates the corresponding flavanones [PMID 20647377]. The C-glycosyltransferase only acts on the open form of the 2-hydroxyflavanones, i.e. dibenzoylmethane tautomers which are subsequently glycosylated in either the 6C or 8C position of the A ring [PMID 19411659]. In vitro experiments showed that upon acidic treatment the 2-hydroxyflavanone glucosides were dehydrated to the corresponding flavones forming a mixture of 6C and 8C-glycosylflavones. However, in planta experiments demonstrated the existence of a C-glycosylflavanone dehydratase which preferentially catalyzed the formation of 6C-glycosylflavones [PMID 19411659]. C-glycosylflavones extracted from rice revealed a pattern of β-D-glucose attached to 6C and β-D-arabinopyranose attached to 8C of the A-ring whereas in wheat the pattern was β-D-glucose in 6C and β-D-xylopyranose in the 8C position [PMID 16494903]. To date the characterized C-glycosyltransferases only act on UDP-α-D-glucose in vitro [PMID 19411659] and the question whether or not one or more C-glycosyltransferases are involved in the pathway remains to be shown. Besides 8C-hexosyl chrysin and 6C-hexosyl chrysin various other C-glycosylflavones in cereals are produced from either (2S)-naringenin (see C-glycosylflavone biosynthesis I) or eriodictyol (see C-glycosylflavone biosynthesis II).
